Ascorbate and aldarate metabolism - Candidatus Velamenicoccus archaeovorus
KEGG pathway vai00053
Organism: Candidatus Velamenicoccus archaeovorus (Prokaryotes > Bacteria > Omnitrophota > Velamenicoccus)
Genes are placed on KEGG's reference pathway by orthology. The organism may not use every step.
Only part of this genome's gene assignments is listed here.
Class: Metabolism > Carbohydrate metabolism

## Reactions
* UDP-glucose => UDP-glucuronate. UDP-glucose + H2O + 2 NAD+ <=> UDP-glucuronate + 2 NADH + 2 H+ (R00286, EC 1.1.1.22). Catalysed by UDPglucose 6-dehydrogenase: BU251_02990.
